Pathway: Virion - Lassa virus and SFTS virus - Labeo rohita (rohu)
KEGG pathway lroh03273
Organism: Labeo rohita (rohu) (Eukaryotes > Animals > Fishes > Cypriniformes)
Genes are placed on KEGG's reference pathway by orthology. The organism may not use every step.
Class: Genetic Information Processing > Information processing in viruses

[Genes]
- dag1 (127153363): dystroglycan [K06265]
- tfr1b (127155643): transferrin receptor 1b isoform X1 [K06503]
- tfr1a (127174763): transferrin receptor 1a [K06503]
- lamp1a (127166675): lysosome-associated membrane glycoprotein 1a [K06528]
- lamp1b (127170950): lysosome-associated membrane glycoprotein 1b [K06528]
- nrp2a (127165977): neuropilin-2a isoform X1 [K06819]
- nrp2b (127170566): neuropilin-2b isoform X1 [K06819]
- 127163351: myosin-9 isoform X1 [K10352]
- myh9a (127166705): myosin-9a [K10352]
- myh11a (127166922): myosin-11a isoform X1 [K10352]
- myh10 (127166957): myosin-10 isoform X1 [K10352]
- 127166460: protocadherin delta 1 [K16498]
- pcdh7a (127167778): protocadherin delta 1 [K16498]
- pcdh7b (127168127): protocadherin delta 1 [K16498]
- pcdh1a (127172278): protocadherin delta 1 [K16498]
- pcdh20 (127173510): protocadherin delta 1 [K16498]
- pcdh20l (127176034): protocadherin delta 1 [K16498]
- pcdh11 (127176170): protocadherin delta 1 [K16498]
- pcdh1b (127176515): protocadherin delta 1 [K16498]
